Sphingolipid metabolism in Peromyscus maniculatus bairdii

Class: Lipid metabolism. Proteins placed by automatic annotation (unreviewed entries).

Member: ceramide glucosyltransferase (EC 2.4.1.80). Genes: Ugcg (A0A6I9M0Q4)
  an N-acylsphing-4-enine + UDP-alpha-D-glucose = a beta-D-glucosyl-(1<->1')-N-acylsphing-4-enine + UDP + H(+) [RHEA:12088]
  UDP-alpha-D-xylose + an N-acylsphing-4-enine = a beta-D-xylosyl-(1<->1')-N-acylsphing-4-enine + UDP + H(+) [RHEA:70243]
  N-(9Z-octadecenoyl)-sphing-4-enine + UDP-alpha-D-xylose = beta-D-xylosyl-(1<->1')-N-(9Z-octadecenoyl)-sphing-4-enine + UDP + H(+) [RHEA:70247]
Member: sphingomyelin phosphodiesterase (EC 3.1.4.12). Genes: LOC102912804 (A0A6I9M2V1)
  a sphingomyelin + H2O = phosphocholine + an N-acylsphing-4-enine + H(+) [RHEA:19253]
  an N-(acyl)-sphingosylphosphocholine + H2O = an N-acyl-sphingoid base + phosphocholine + H(+) [RHEA:45300]
  1-O-octadecyl-sn-glycero-3-phosphocholine + H2O = 1-O-octadecyl-sn-glycerol + phosphocholine + H(+) [RHEA:39923]
  a sphingosylphosphocholine + H2O = a sphingoid base + phosphocholine + H(+) [RHEA:45296]
  1-hexadecanoyl-sn-glycero-3-phosphocholine + H2O = 1-hexadecanoyl-sn-glycerol + phosphocholine + H(+) [RHEA:41119]
  N-(hexadecanoyl)-sphing-4-enine-1-phosphocholine + H2O = N-hexadecanoylsphing-4-enine + phosphocholine + H(+) [RHEA:45644]
Member: sphingomyelin phosphodiesterase (EC 3.1.4.12). Genes: Smpd3 (A0A6I9LYF8)
  a sphingomyelin + H2O = phosphocholine + an N-acylsphing-4-enine + H(+) [RHEA:19253]
  an N-(acyl)-sphingosylphosphocholine + H2O = an N-acyl-sphingoid base + phosphocholine + H(+) [RHEA:45300]
  1-O-octadecyl-sn-glycero-3-phosphocholine + H2O = 1-O-octadecyl-sn-glycerol + phosphocholine + H(+) [RHEA:39923]
  a sphingosylphosphocholine + H2O = a sphingoid base + phosphocholine + H(+) [RHEA:45296]
  1-hexadecanoyl-sn-glycero-3-phosphocholine + H2O = 1-hexadecanoyl-sn-glycerol + phosphocholine + H(+) [RHEA:41119]
  N-(hexadecanoyl)-sphing-4-enine-1-phosphocholine + H2O = N-hexadecanoylsphing-4-enine + phosphocholine + H(+) [RHEA:45644]
  N-(tetracosanoyl)-sphing-4-enine-1-phosphocholine + H2O = N-tetracosanoyl-sphing-4-enine + phosphocholine + H(+) [RHEA:45324]
  N-(15Z-tetracosenoyl)sphing-4-enine-1-phosphocholine + H2O = N-(15Z-tetracosenoyl)-sphing-4-enine + phosphocholine + H(+) [RHEA:45320]
Member: ceramidase (EC 3.5.1.23). Genes: Acer2 (A0A6I9L3N4), Acer1 (A0A6I9LUC9), Acer3 (A0A8C8U1Z6)
  an N-acylsphing-4-enine + H2O = sphing-4-enine + a fatty acid [RHEA:20856]
  N-(9Z-octadecenoyl)-sphing-4-enine + H2O = sphing-4-enine + (9Z)-octadecenoate [RHEA:41299]
  an N-acylsphinganine + H2O = sphinganine + a fatty acid [RHEA:33551]
Member. Genes: Cers6 (A0A6I9KWI7), Cers2 (A0A6I9LP34), ENSPEMG00000012852.2 (A0A8C8TKP7), ENSPEMG00000021295.2 (A0A8C8U4A0), ENSPEMG00000023207.2 (A0A8C8U7P9)
  sphinganine + octadecanoyl-CoA = N-(octadecanoyl)-sphinganine + CoA + H(+) [RHEA:36547]
Other members. Genes: Sptssa (A0A6I9L1N5), Sptssb (A0A6J0CSW0)
